Organism: Phytoactinopolyspora halotolerans. Proteins placed by automatic annotation (unreviewed entries).

Sub-pathway: N-formimidoyl-L-glutamate from L-histidine
Step 1 of 3: histidine ammonia-lyase (EC 4.3.1.3). Genes: hutH (G1H10_22255, A0A6L9SEJ0)
  L-histidine = trans-urocanate + NH4(+) [RHEA:21232]
Step 2 of 3: urocanate hydratase (EC 4.2.1.49). Genes: hutU (G1H10_22250, A0A6L9SFQ0)
  4-imidazolone-5-propanoate = trans-urocanate + H2O [RHEA:13101]

Pathway: L-histidine degradation into L-glutamate (amino-acid degradation) in Phytoactinopolyspora halotolerans.
